Pathway: Novobiocin biosynthesis - Thermosynechococcus vestitus
KEGG pathway tel00401
Organism: Thermosynechococcus vestitus (Prokaryotes > Bacteria > Cyanobacteriota > Thermosynechococcus)
Genes are placed on KEGG's reference pathway by orthology. The organism may not use every step.
Class: Metabolism > Biosynthesis of other secondary metabolites

## Reactions
- L-Tyrosine <=> 3-(4-Hydroxyphenyl)pyruvate. L-Tyrosine + 2-Oxoglutarate <=> 3-(4-Hydroxyphenyl)pyruvate + L-Glutamate (R00734, EC 2.6.1.1, 2.6.1.9). Catalysed by aspartate aminotransferase: aspC (tll2357); histidinol-phosphate aminotransferase: tlr0281.
